# Kif3c
Organism: Rattus norvegicus (translated from human by orthology)
Identifier: A0A8I6AET8

Regulation collected from pathway and interaction resources:
A0A0G2JSI8 regulates transcription of Kif3c [HTRIdb; PMID 20610535]
Binding partners, no direction known: Kif3c [HINT, HPRD; PMID 9450952, 9487132]